A KEGG organism pathway
Organism: Aspergillus niger (black aspergilli) (Eukaryotes > Fungi > Ascomycetes > Eurotiomycetes)
Genes are placed on KEGG's reference pathway by orthology. The organism may not use every step.

Interactions and regulation (reference wiring, genes placed by orthology)
* An08g01060 [NEDD4] inhibits An09g04180 [STE2] and An03g03890 [STE3] by ubiquitination.
* An08g05440 [RGA1_2] inhibits An02g14200 [CDC42].
* An02g14200 [CDC42] activates the complex of An11g04320 [PAK1] + An17g02010 [CLA4] and An15g00390 [BNI1].
* An14g00710 [BEM1] binds An02g14200 [CDC42], the complex of An11g04320 [PAK1] + An17g02010 [CLA4] and An04g05150 [CDC24].
* An04g05150 [CDC24] activates An02g14200 [CDC42].
* An11g04320 [PAK1] activates An17g01280 [STE11] by phosphorylation.
* An17g01280 [STE11] activates An11g10690 [STE7] by phosphorylation.
* An11g10690 [STE7] activates An08g10670 [ERK] by phosphorylation.
* An08g10670 [ERK] activates An15g00390 [BNI1] and An17g01580 [STE12] by phosphorylation.
* An17g01580 [STE12] binds An12g08730 [MCM1].
* An04g09220 [STE50] binds An17g01280 [STE11].
* An14g00130 [PTP2_3] inhibits An08g10670 [ERK] by dephosphorylation.
* An07g07110 [MSG5] inhibits An08g10670 [ERK] by dephosphorylation.
* An18g02090 [GNB1] activates the complex of An11g04320 [PAK1] + An17g02010 [CLA4].
* An02g08630 [PDPK1] activates pkcA by phosphorylation.
* pkcA activates An02g06830 [BCK1] by phosphorylation.
* An02g06830 [BCK1] activates An18g03740 [MKK1_2] by phosphorylation.
* An01g09460 [WSC]/An03g00250 [WSC]/An02g13710 [WSC] activates An07g05090 [ROM1_2].
* An07g05090 [ROM1_2] activates An18g05980 [RHOA].
* An18g05980 [RHOA] activates pkcA and An15g00390 [BNI1].
* An10g00490 [SAC7] inhibits An18g05980 [RHOA].
* An02g12210 [RLM1] induces expression of An06g01550 [1,3-beta-glucan synthase].
* An02g02900 [PAF1] induces expression of An06g01550 [1,3-beta-glucan synthase].
* An11g01890 [MIH1] activates the complex of An11g02960 [CDC28] + An01g07420 [CLB2] by dephosphorylation.
* An03g04690 [SHO1] activates An02g14200 [CDC42].
* An03g04690 [SHO1] binds An17g01280 [STE11], An04g09220 [STE50] and An01g11080 [PBS2].
* An02g14200 [CDC42] activates the complex of An17g02010 [CLA4] + An11g04320 [PAK1].
* An02g14200 [CDC42] binds An04g09220 [STE50].
* The complex of An17g02010 [CLA4] + An11g04320 [PAK1] activates An17g01280 [STE11] by phosphorylation.
* An17g01280 [STE11] activates An01g11080 [PBS2] by phosphorylation.
* An01g11080 [PBS2] activates An08g05850 [P38]/An07g03980 [P38]/An18g05270 [P38] by phosphorylation.
* An08g05850 [P38]/An07g03980 [P38]/An18g05270 [P38] inhibits An02g07070 [SKO1] and An18g03130 [PRMT5] by phosphorylation.
* An02g07070 [SKO1] activates An15g00140 [TUP1].
* An18g03130 [PRMT5] inhibits An05g00280 [SWE1].
* An05g00280 [SWE1] inhibits the complex of An11g02960 [CDC28] + An01g07420 [CLB2] by phosphorylation.
* An09g04050 [OPY2] binds An04g09220 [STE50].
* An04g06570 [YPD1] inhibits An03g04670 [SSK1] by phosphorylation.
* An03g04670 [SSK1] activates An08g03240 [SSK2] by phosphorylation.
* An08g03240 [SSK2] activates An01g11080 [PBS2] by phosphorylation.
* An14g04770 [PTC1] inhibits An08g05850 [P38]/An07g03980 [P38]/An18g05270 [P38] by dephosphorylation.
* An14g00130 [PTP2_3] inhibits An08g05850 [P38]/An07g03980 [P38]/An18g05270 [P38] by dephosphorylation.
* An03g04690 [SHO1] activates An04g05150 [CDC24].
* An02g14200 [CDC42] activates An11g04320 [PAK1] and An07g07760 [YWHAE]/An18g06270 [YWHAE].
* An07g07760 [YWHAE]/An18g06270 [YWHAE] activates An11g04320 [PAK1].
* An04g09220 [STE50] activates An17g01280 [STE11].
* An09g04050 [OPY2] activates An04g09220 [STE50].
* An17g01580 [STE12] binds An01g03750 [TEAD].

Genes
* An09g04180: uncharacterized protein [K11213]
* An03g03890: uncharacterized protein [K04627]
* An08g01060: uncharacterized protein [K10591; EC 2.3.2.26]
* An18g02090: uncharacterized protein [K04536]
* An02g03160: uncharacterized protein [K19838]
* An04g05150: uncharacterized protein [K11236]
* An02g14200: uncharacterized protein [K04393]
* An08g05440: uncharacterized protein [K19839]
* An14g00710: uncharacterized protein [K11237]
* An11g04320: uncharacterized protein [K04409; EC 2.7.11.1]
* An17g02010: uncharacterized protein [K19833; EC 2.7.11.1]
* An15g00390: uncharacterized protein [K11238]
* An17g01280: uncharacterized protein [K11228; EC 2.7.11.25]
* An04g09220: uncharacterized protein [K19841]
* An11g10690: uncharacterized protein [K11226; EC 2.7.12.2]
* An08g10670: uncharacterized protein [K04371; EC 2.7.11.24]
* An14g00130: uncharacterized protein [K19806; EC 3.1.3.48]
* An07g07110: uncharacterized protein [K11240; EC 3.1.3.48]
* An17g01580: uncharacterized protein [K11215]
* An12g08730: pheromone receptor transcription factor [K12412]
* An11g02960: cyclin-dependent kinase [K04563; EC 2.7.11.22]
* An01g09460: uncharacterized protein [K11244]
* An03g00250: uncharacterized protein [K11244]
* An02g13710: uncharacterized protein [K11244]
* An07g05090: uncharacterized protein [K19842]
* An13g00110: uncharacterized protein [K00888; EC 2.7.1.67]
* An11g10410: uncharacterized protein [K00889; EC 2.7.1.68]
* An18g05980: uncharacterized protein [K04513]
* An10g00490: uncharacterized protein [K19845]
* pkcA (An18g02400): protein kinase C pkcA-Aspergillus niger [K02677; EC 2.7.11.13]
* An02g08630: uncharacterized protein [K06276; EC 2.7.11.1]
* An02g06830: uncharacterized protein [K11229; EC 2.7.11.25]
* An18g03740: uncharacterized protein [K08294; EC 2.7.12.2]
* An02g12210: uncharacterized protein [K09265]
* An06g01550: uncharacterized protein [K00706; EC 2.4.1.34]
* An02g02900: uncharacterized protein [K15174]
* An11g01890: uncharacterized protein [K02555; EC 3.1.3.48]
* An01g07420: G2/mitotic-specific cyclin 2 [K23469]
* An03g04690: uncharacterized protein [K11246]
* An09g04050: uncharacterized protein [K19850]
* An04g06570: uncharacterized protein [K11232]
* An03g04670: uncharacterized protein [K11233]
* An08g03240: uncharacterized protein [K11230; EC 2.7.11.25]
* An01g11080: uncharacterized protein [K11227; EC 2.7.12.2]
* An08g05850: uncharacterized protein [K04441; EC 2.7.11.24]
* An07g03980: uncharacterized protein [K04441; EC 2.7.11.24]
* An18g05270: uncharacterized protein [K04441; EC 2.7.11.24]
* An14g04770: uncharacterized protein [K19704; EC 3.1.3.16]
* An01g06110: uncharacterized protein [K00006; EC 1.1.1.8]
* An15g07390: uncharacterized protein [K00006; EC 1.1.1.8]
* An08g08920: uncharacterized protein [K03781; EC 1.11.1.6]
* An01g01550: uncharacterized protein [K03781; EC 1.11.1.6]
* catR (An01g01820): catalase R catR-Aspergillus niger [K03781; EC 1.11.1.6]
* An03g05660: uncharacterized protein [K03781; EC 1.11.1.6]
* An09g03130: uncharacterized protein [K03781; EC 1.11.1.6]
* An12g10720: uncharacterized protein [K03781; EC 1.11.1.6]
* An02g02750: uncharacterized protein [K03781; EC 1.11.1.6]
* An14g07200: uncharacterized protein [K03781; EC 1.11.1.6]
* An14g00690: uncharacterized protein [K03781; EC 1.11.1.6]
* An02g07070: uncharacterized protein [K09051]
* An15g00140: general transcriptional corepressor TUP1 [K06666]
* An18g03130: uncharacterized protein [K02516; EC 2.1.1.320]
* An05g00280: uncharacterized protein [K03114; EC 2.7.11.1]
* An07g07760: uncharacterized protein [K06630]
* An18g06270: uncharacterized protein [K06630]
* An01g03750: uncharacterized protein [K09448]

This pathway is MAPK signaling pathway - yeast - Aspergillus niger (black aspergilli).
KEGG pathway ang04011
Class: Environmental Information Processing > Signal transduction

The S. cerevisiae genome encodes multiple MAP kinase orthologs. One (Fus3) mediates cellular response to peptide pheromones. Another (Kss1) permits adjustment to nutrient limiting conditions. A third (Hog1) is necessary for survival under hyperosmotic conditions. A fourth (Slt2/Mpk1) is required for repair of injuries to the cell wall. As in mammalian cells, these pathways consist of a conserved module in which three kinases phosphorylate each other in sequence. The MAPK is phosphorylated by the MAPK/ERK kinase (MAPKK/MEK), which is itself phosphorylated by a MEK kinase (MAPKKK/MEKK).
